Lipoic acid metabolism in unclassified Oscillospiraceae (metagenomic species pangenome msp_0932)
Subsystem of Gut microbiome atlas model msp_0932, a genome-scale metabolic model of unclassified Oscillospiraceae (metagenomic species pangenome msp_0932). It holds 3 reactions.
The model file names no subsystems; reactions are grouped by the subsystem or pathway that their identifiers have in BiGG, VMH, KEGG or MetaCyc, so a group may be only a fragment of its pathway.

1. ATP:lipoate adenylyltransferase (rxn07584), EC 2.7.7.63
   ATP + H+ + Lipoate <-> PPi + Lipoyl-AMP  (cytosol)

2. rxn07585, EC 2.7.7.63
   Lipoyl-AMP + Apoprotein -> AMP + H+ + Protein N6-(lipoyl)lysine  (cytosol)

3. protein N6-(octanoyl)lysine:sulfur sulfurtransferase (rxn14033), EC 2.8.1.8
   2 S-Adenosyl-L-methionine + 2 S + Protein N6-(octanoyl)lysine -> 2 L-Methionine + 2 5'-Deoxyadenosine + Protein N6-(lipoyl)lysine  (cytosol)